Organism: Kalanchoe fedtschenkoi
Source: KfedtschenkoiCyc enzyme list, placed on PMN pathways by enzyme name (computationally predicted pathway/genome database)

Reaction steps:
1. (2E,6E)-farnesyl diphosphate => (-)-β-elemene + diphosphate (EC 4.2.3)
   no enzyme is linked to this step in the database
2. (2E,6E)-farnesyl diphosphate => α-humulene + diphosphate (EC 4.2.3.104)
   enzyme: alpha-humulene synthase, encoded by Kaladp0602s0001
3. (2E,6E)-farnesyl diphosphate => (-)-β-caryophyllene + diphosphate (EC 4.2.3.57)
   enzyme: alpha-humulene synthase, encoded by Kaladp0602s0001
   follows step 1

Genes (1): Kaladp0602s0001

Pathway name: β-caryophyllene biosynthesis

Identifier: PWY-6275
Pathway class: Sesquiterpenoid Biosynthesis
Linked pathways: (2E,6E)-farnesyl diphosphate -> trans, trans-farnesyl diphosphate biosynthesis
Evidence in the reference record: experimental
References: PMID 18574142

Summary (from the reference record of this pathway):
beta-caryophyllene is bicyclic sesquiterpenoid found in the essential oils of Cannabis sativa, Clove and rosemary. The beta-caryophyllene is the first dietary cannabinoid approved by FDA. It selectively binds to the cannabinoid receptor type 1 (CB1) and (CB2). It is used in the treatment regimens of inflamation, pain, osteoporosis and atheroscelerosis [PMID 18574142]. (E)-BCP is identified as a functional nonpsychoactive CB2 receptor ligand in foodstuff and as a macrocyclic antiinflammatory cannabinoid in Cannabis [PMID 18574142]. As a component of clove oil extracted from syzigium, used in herbal medicine to treat pain, it is shown to posses aneasthetic activity [PMID 11482764]. Since it is extensively used as a fragrance chemical in food and cosmetics, its allergen potential was evaluated and shown that it rapidly oxidizes upon exposure to air and the caryophyllene oxide can be a mild skin allergen [PMID 16226832]. The enzyme that catalyzes the cyclization of FPP to form beta-caryophyllene has been characterized from a number of plant species included maize where it has been shown that this trait was lost and regained during cycles of domestication [PMID 18296628].
